phaeogem Fistulifera solaris: ubiquinol-9 biosynthesis (eukaryotic)
Organism: Fistulifera solaris
4 reactions and 12 genes.

- S-adenosyl-L-methionine + 3-demethylubiquinol-9 => H+ + ubiquinol-9 + S-adenosyl-L-homocysteine in the cytosol. polyprenyldihydroxybenzoate methyltransferase / 3-demethylubiquinol 3-O-methyltransferase, encoded by FisN_1Hu362.
- all-trans-nonaprenyl diphosphate + 4-Hydroxybenzoate => 4-hydroxy-3-nonaprenylbenzoate + diphosphate in the cytosol. 4-hydroxybenzoate polyprenyltransferase, encoded by FisN_7Hu027 and FisN_7Lh026 and FisN_7Hu028.
- S-adenosyl-L-methionine + 2-methoxy-6-all trans-nonaprenyl-1,4-benzoquinol => H+ + 6-methoxy-3-methyl-2-all-trans-nonaprenyl-1,4-benzoquinol + S-adenosyl-L-homocysteine in the cytosol. 2-methoxy-6-polyprenyl-1,4-benzoquinol methylase, encoded by (FisN_21Lh211 and FisN_21Hh211) or (FisN_4Hh134 and FisN_4Lu474) or (FisN_2Hh105 and FisN_2Lh105) or (FisN_13Hh131 and FisN_13Lh131).
- S-adenosyl-L-methionine + 3,4-dihydroxy-5-all-trans-nonaprenylbenzoate => H+ + 3-methoxy-4-hydroxy-5-all-trans-nonaprenylbenzoate + S-adenosyl-L-homocysteine in the cytosol. nonaprenyldihydroxybenzoate methyltransferase, encoded by FisN_1Hu362.

Genes: FisN_1Hu362, FisN_7Hu027, FisN_7Lh026, FisN_7Hu028, FisN_21Lh211, FisN_21Hh211, FisN_4Hh134, FisN_4Lu474, FisN_2Hh105, FisN_2Lh105, FisN_13Hh131, FisN_13Lh131